Methane metabolism - Methanobrevibacter ruminantium
KEGG pathway mru00680
Organism: Methanobrevibacter ruminantium (Prokaryotes > Archaea > Methanobacteriota > Methanobrevibacter)
Derived from the reference map by orthology, which does not show that the pathway is active here.
Class: Metabolism > Energy metabolism

Methane is metabolized principally by methanotrophs and methanogens in the global carbon cycle. Methanotrophs consume methane as the only source of carbon, while methanogens produce methane as a metabolic byproduct. Methylotrophs, which are microorganisms that can obtain energy for growth by oxidizing one-carbon compounds, such as methanol and methane, are situated between methanotrophs and methanogens. Methanogens can obtain energy for growth by converting a limited number of substrates to methane under anaerobic conditions. Three types of methanogenic pathways are known: CO2 to methane, methanol to methane, and acetate to methane. Methanogens use 2-mercaptoethanesulfonate (CoM; coenzyme M) as the terminal methyl carrier in methanogenesis and have four enzymes for CoM biosynthesis. Coenzyme B-Coenzyme M heterodisulfide reductase (Hdr), requiring for the final reaction steps of methanogenic pathway, is divided into two types: cytoplasmic HdrABC in most methanogens and membrane-bound HdrED in Methanosarcina species. In methanotrophs and methyltrophs methane is oxidized to form formaldehyde, which is at the diverging point for further oxidation to CO2 for energy source and assimilation for biosynthesis. There are three pathways that convert formaldehyde to C2 or C3 compounds: serine pathway, ribulose monophosphate pathway, and xylulose monophosphate pathway. The first two pathways are found in prokaryotes and the third is found in yeast. As a special case of methylotrophs, various amines can be used as carbon sources in trimethylamine metabolism.

Methanogenesis, CO2 => methane (module M00567, complete in this genome)
1. CO2 => Formylmethanofuran. Formylmethanofuran + 2 Oxidized ferredoxin + H2O <=> Methanofuran + 2 Reduced ferredoxin + CO2 + 2 H+ (R03015, EC 1.2.7.12). Catalysed by formylmethanofuran dehydrogenase subunit A: fwdA (mru_0344); formylmethanofuran dehydrogenase subunit B: fwdB (mru_0343); formylmethanofuran dehydrogenase subunit C: fwdC (mru_0345); formylmethanofuran dehydrogenase subunit D: fwdD (mru_0342); 4Fe-4S ferredoxin: fwdH (mru_0339); 4Fe-4S ferredoxin: fwdF (mru_0340), mru_0830; 4Fe-4S ferredoxin: fwdG (mru_0341).
2. Formylmethanofuran => 5-Formyl-5,6,7,8-tetrahydromethanopterin. Formylmethanofuran + 5,6,7,8-Tetrahydromethanopterin <=> Methanofuran + 5-Formyl-5,6,7,8-tetrahydromethanopterin (R03390, EC 2.3.1.101). Catalysed by formylmethanofuran--tetrahydromethanopterin N-formyltransferase: ftr1 (mru_1393), ftr2 (mru_2022).
3. 5-Formyl-5,6,7,8-tetrahydromethanopterin <=> 5,10-Methenyltetrahydromethanopterin. 5,10-Methenyltetrahydromethanopterin + H2O <=> 5-Formyl-5,6,7,8-tetrahydromethanopterin + H+ (R03464, EC 3.5.4.27). Catalysed by methenyltetrahydromethanopterin cyclohydrolase: mch (mru_1619).
4. 5,10-Methenyltetrahydromethanopterin => 5,10-Methylenetetrahydromethanopterin. 5,10-Methylenetetrahydromethanopterin + Coenzyme F420 + H+ <=> 5,10-Methenyltetrahydromethanopterin + Reduced coenzyme F420 (R04456, EC 1.5.98.1). Catalysed by methylenetetrahydromethanopterin dehydrogenase: mtd (mru_2142). Alternatively: 5,10-Methenyltetrahydromethanopterin + Hydrogen <=> 5,10-Methylenetetrahydromethanopterin + H+ (R04455, EC 1.12.98.2). Catalysed by 5,10-methenyltetrahydromethanopterin hydrogenase: hmd (mru_0526).
5. 5,10-Methylenetetrahydromethanopterin => 5-Methyl-5,6,7,8-tetrahydromethanopterin. 5,10-Methylenetetrahydromethanopterin + Reduced coenzyme F420 <=> 5-Methyl-5,6,7,8-tetrahydromethanopterin + Coenzyme F420 (R04464, EC 1.5.98.2). Catalysed by 5,10-methylenetetrahydromethanopterin reductase: mer (mru_0569).
6. 5-Methyl-5,6,7,8-tetrahydromethanopterin + Coenzyme M <=> 2-(Methylthio)ethanesulfonate. 5-Methyl-5,6,7,8-tetrahydromethanopterin + Coenzyme M + 2 Sodium cation(side 1) <=> 5,6,7,8-Tetrahydromethanopterin + 2-(Methylthio)ethanesulfonate + 2 Sodium cation(side 2) (R04347, EC 7.2.1.4). Catalysed by tetrahydromethanopterin S-methyltransferase subunit A: mtrA1 (mru_1919), mtrA2 (mru_0441); tetrahydromethanopterin S-methyltransferase subunit B: mtrB (mru_1920); tetrahydromethanopterin S-methyltransferase subunit C: mtrC (mru_1921); tetrahydromethanopterin S-methyltransferase subunit D: mtrD (mru_1922); tetrahydromethanopterin S-methyltransferase subunit E: mtrE (mru_1923); tetrahydromethanopterin S-methyltransferase subunit F: mtrF (mru_1918); tetrahydromethanopterin S-methyltransferase subunit G: mtrG (mru_1917); tetrahydromethanopterin S-methyltransferase subunit H: mtrH (mru_1916).
7. 2-(Methylthio)ethanesulfonate + Coenzyme B => Methane + Coenzyme M 7-mercaptoheptanoylthreonine-phosphate heterodisulfide. Coenzyme B + 2-(Methylthio)ethanesulfonate <=> Coenzyme M 7-mercaptoheptanoylthreonine-phosphate heterodisulfide + Methane (R04541, EC 2.8.4.1). Catalysed by methyl-coenzyme M reductase alpha subunit: mcrA (mru_1924); methyl-coenzyme M reductase beta subunit: mcrB (mru_1928); methyl-coenzyme M reductase gamma subunit: mcrG (mru_1925).
8. Coenzyme M 7-mercaptoheptanoylthreonine-phosphate heterodisulfide => Coenzyme B + Coenzyme M. Coenzyme B + Coenzyme M + 2 Oxidized ferredoxin <=> Coenzyme M 7-mercaptoheptanoylthreonine-phosphate heterodisulfide + 2 Reduced ferredoxin + 2 H+ (R11931, EC 1.8.7.3). Catalysed by heterodisulfide reductase subunit A2: hdrA (mru_0117); heterodisulfide reductase subunit B2: hdrB1 (mru_0817); heterodisulfide reductase subunit C2: hdrC (mru_0816). Alternatively: Coenzyme B + Coenzyme M + 2 Coenzyme F420 + 2 Reduced ferredoxin + 2 H+ <=> Coenzyme M 7-mercaptoheptanoylthreonine-phosphate heterodisulfide + 2 Reduced coenzyme F420 + 2 Oxidized ferredoxin (R11928, EC 1.8.98.4). Catalysed by heterodisulfide reductase subunit A2: hdrA; heterodisulfide reductase subunit B2: hdrB1; heterodisulfide reductase subunit C2: hdrC. Alternatively: Coenzyme B + Coenzyme M + 2 Reduced ferredoxin + 2 H+ <=> Coenzyme M 7-mercaptoheptanoylthreonine-phosphate heterodisulfide + 2 Oxidized ferredoxin + 2 Hydrogen (R11943, EC 1.8.98.5). Catalysed by heterodisulfide reductase subunit A2: hdrA; heterodisulfide reductase subunit B2: hdrB1; heterodisulfide reductase subunit C2: hdrC; F420-non-reducing hydrogenase large subunit: mvhA (mru_1906); F420-non-reducing hydrogenase iron-sulfur subunit: mvhD2 (mru_2076), mvhD1 (mru_1908); F420-non-reducing hydrogenase small subunit: mvhG (mru_1907). Alternatively: Coenzyme B + Coenzyme M + 2 Reduced ferredoxin + 2 CO2 + 2 H+ <=> Coenzyme M 7-mercaptoheptanoylthreonine-phosphate heterodisulfide + 2 Oxidized ferredoxin + 2 Formate (R11944, EC 1.8.98.6). Catalysed by formate dehydrogenase (coenzyme F420) beta subunit: fdhB2 (mru_2075), fdhB1 (mru_0334); heterodisulfide reductase subunit A2: hdrA; heterodisulfide reductase subunit B2: hdrB1; heterodisulfide reductase subunit C2: hdrC; F420-non-reducing hydrogenase iron-sulfur subunit: mvhD2, mvhD1; formate dehydrogenase (coenzyme F420) alpha subunit: fdhA1 (mru_0333), fdhA2 (mru_2074).

2-Oxocarboxylic acid chain extension, 2-oxoglutarate => 2-oxoadipate => 2-oxopimelate => 2-oxosuberate (module M00608, complete in this genome)
1. 2-Oxoglutarate + Acetyl-CoA => (R)-2-Hydroxybutane-1,2,4-tricarboxylate. Acetyl-CoA + H2O + 2-Oxoglutarate <=> (R)-2-Hydroxybutane-1,2,4-tricarboxylate + CoA (R00271, EC 2.3.3.14). Catalysed by methanogen homocitrate synthase: aksA (mru_0385).
2. (R)-2-Hydroxybutane-1,2,4-tricarboxylate => (Z)-But-1-ene-1,2,4-tricarboxylate. (R)-2-Hydroxybutane-1,2,4-tricarboxylate <=> (Z)-But-1-ene-1,2,4-tricarboxylate + H2O (R03444, EC 4.2.1.114). Catalysed by methanogen homoaconitase large subunit: aksD (mru_0384); methanogen homoaconitase small subunit: aksE (mru_1689).
3. (Z)-But-1-ene-1,2,4-tricarboxylate => Homoisocitrate. Homoisocitrate <=> (Z)-But-1-ene-1,2,4-tricarboxylate + H2O (R04371, EC 4.2.1.114). Catalysed by methanogen homoaconitase large subunit: aksD; methanogen homoaconitase small subunit: aksE.
* Alternative to steps 2-3: (R)-2-Hydroxybutane-1,2,4-tricarboxylate <=> Homoisocitrate (R09720, EC 4.2.1.114). Catalysed by methanogen homoaconitase large subunit: aksD; methanogen homoaconitase small subunit: aksE.
4. Homoisocitrate => 2-Oxoadipate. Homoisocitrate + NAD+ <=> 2-Oxoadipate + CO2 + NADH + H+ (R01934, EC 1.1.1.87). Catalysed by methanogen homoisocitrate dehydrogenase: aksF (mru_1033).
5. 2-Oxoadipate + Acetyl-CoA => (R)-(Homo)2-citrate. 2-Oxoadipate + Acetyl-CoA + H2O <=> (R)-(Homo)2-citrate + CoA (R08331, EC 2.3.3.-). Catalysed by methanogen homocitrate synthase: aksA.
6. (R)-(Homo)2-citrate => cis-(Homo)2-aconitate. (R)-(Homo)2-citrate <=> cis-(Homo)2-aconitate + H2O (R10392, EC 4.2.1.114). Catalysed by methanogen homoaconitase large subunit: aksD; methanogen homoaconitase small subunit: aksE.
7. cis-(Homo)2-aconitate => (-)-threo-Iso(homo)2-citrate. cis-(Homo)2-aconitate + H2O <=> (-)-threo-Iso(homo)2-citrate (R10393, EC 4.2.1.114). Catalysed by methanogen homoaconitase large subunit: aksD; methanogen homoaconitase small subunit: aksE.
* Alternative to steps 6-7: (R)-(Homo)2-citrate <=> (-)-threo-Iso(homo)2-citrate (R10391, EC 4.2.1.114). Catalysed by methanogen homoaconitase large subunit: aksD; methanogen homoaconitase small subunit: aksE.
8. (-)-threo-Iso(homo)2-citrate => 2-Oxopimelate. (-)-threo-Iso(homo)2-citrate + NAD+ <=> 2-Oxopimelate + CO2 + NADH + H+ (R08214, EC 1.1.1.-). Catalysed by methanogen homoisocitrate dehydrogenase: aksF.
9. 2-Oxopimelate + Acetyl-CoA => (R)-(Homo)3-citrate. 2-Oxopimelate + Acetyl-CoA + H2O <=> (R)-(Homo)3-citrate + CoA (R08332, EC 2.3.3.-). Catalysed by methanogen homocitrate synthase: aksA.
10. (R)-(Homo)3-citrate => cis-(Homo)3-aconitate. (R)-(Homo)3-citrate <=> cis-(Homo)3-aconitate + H2O (R10395, EC 4.2.1.114). Catalysed by methanogen homoaconitase large subunit: aksD; methanogen homoaconitase small subunit: aksE.
11. cis-(Homo)3-aconitate => (-)-threo-Iso(homo)3-citrate. cis-(Homo)3-aconitate + H2O <=> (-)-threo-Iso(homo)3-citrate (R10396, EC 4.2.1.114). Catalysed by methanogen homoaconitase large subunit: aksD; methanogen homoaconitase small subunit: aksE.
* Alternative to steps 10-11: (R)-(Homo)3-citrate <=> (-)-threo-Iso(homo)3-citrate (R10394, EC 4.2.1.114). Catalysed by methanogen homoaconitase large subunit: aksD; methanogen homoaconitase small subunit: aksE.
12. (-)-threo-Iso(homo)3-citrate => 2-Oxosuberate. (-)-threo-Iso(homo)3-citrate + NAD+ <=> 2-Oxosuberate + CO2 + NADH + H+ (R08215, EC 1.1.1.-). Catalysed by methanogen homoisocitrate dehydrogenase: aksF.

F420 biosynthesis, archaea (module M00378, complete in this genome)
1. 5-Amino-6-(1-D-ribitylamino)uracil => 5-Amino-5-(4-hydroxybenzyl)-6-(D-ribitylimino)-5,6-dihydrouracil. 5-Amino-6-(1-D-ribitylamino)uracil + L-Tyrosine + S-Adenosyl-L-methionine <=> 5-Amino-5-(4-hydroxybenzyl)-6-(D-ribitylimino)-5,6-dihydrouracil + Iminoglycine + L-Methionine + 5'-Deoxyadenosine (R12161, EC 2.5.1.147). Catalysed by 5-amino-6-(D-ribitylamino)uracil---L-tyrosine 4-hydroxyphenyl transferase: cofH (mru_1266).
2. 5-Amino-5-(4-hydroxybenzyl)-6-(D-ribitylimino)-5,6-dihydrouracil => 7,8-Didemethyl-8-hydroxy-5-deazariboflavin. 5-Amino-5-(4-hydroxybenzyl)-6-(D-ribitylimino)-5,6-dihydrouracil + S-Adenosyl-L-methionine <=> 7,8-Didemethyl-8-hydroxy-5-deazariboflavin + Ammonia + L-Methionine + 5'-Deoxyadenosine (R12162, EC 4.3.1.32). Catalysed by 7,8-didemethyl-8-hydroxy-5-deazariboflavin synthase: cofG (mru_1974).
3. New starting compound: (2S)-2-Phospholactate => (2S)-Lactyl-2-diphospho-5'-guanosine. (2S)-2-Phospholactate + GTP <=> (2S)-Lactyl-2-diphospho-5'-guanosine + Diphosphate (R09397, EC 2.7.7.68). Catalysed by 2-phospho-L-lactate/phosphoenolpyruvate guanylyltransferase: cofC (mru_0953).
4. (2S)-Lactyl-2-diphospho-5'-guanosine + 7,8-Didemethyl-8-hydroxy-5-deazariboflavin => Coenzyme F420-0. 7,8-Didemethyl-8-hydroxy-5-deazariboflavin + (2S)-Lactyl-2-diphospho-5'-guanosine <=> Coenzyme F420-0 + GMP (R09398, EC 2.7.8.28). Catalysed by LPPG:FO 2-phospho-L-lactate transferase: cofD (mru_1844).
5. Coenzyme F420-0 => Coenzyme F420-1. Coenzyme F420-0 + GTP + L-Glutamate <=> Coenzyme F420-1 + GDP + Orthophosphate (R09399, EC 6.3.2.31). Catalysed by coenzyme F420-0:L-glutamate ligase / coenzyme F420-1:gamma-L-glutamate ligase: cofE (mru_1842).
6. Coenzyme F420-1 => Coenzyme F420. Coenzyme F420-1 + GTP + L-Glutamate <=> Coenzyme F420 + GDP + Orthophosphate (R09400, EC 6.3.2.34). Catalysed by coenzyme F420-0:L-glutamate ligase / coenzyme F420-1:gamma-L-glutamate ligase: cofE.

Methanofuran biosynthesis (module M00935, partly present)
1. D-Glyceraldehyde 3-phosphate => (5-Formylfuran-3-yl)methyl phosphate. (5-Formylfuran-3-yl)methyl phosphate + Orthophosphate + 2 H2O <=> 2 D-Glyceraldehyde 3-phosphate (R10935, EC 4.2.3.153). Catalysed by (5-formylfuran-3-yl)methyl phosphate synthase: mru_1209.
2. (5-Formylfuran-3-yl)methyl phosphate => [5-(Aminomethyl)furan-3-yl]methyl phosphate. Reaction R11038. No gene is listed for this step.
3. [5-(Aminomethyl)furan-3-yl]methyl phosphate => [5-(Aminomethyl)furan-3-yl]methyl diphosphate. [5-(Aminomethyl)furan-3-yl]methyl phosphate + ATP <=> [5-(Aminomethyl)furan-3-yl]methyl diphosphate + ADP (R11039, EC 2.7.4.31). Catalysed by 5-(aminomethyl)-3-furanmethanol phosphate kinase: mru_0518.
4. New starting compound: L-Tyrosine => Tyramine. L-Tyrosine <=> Tyramine + CO2 (R00736, EC 4.1.1.25). Catalysed by tyrosine decarboxylase / aspartate 1-decarboxylase: mfnA (mru_1896).
5. Tyramine => gamma-Glutamyltyramine. ATP + Tyramine + L-Glutamate <=> ADP + Orthophosphate + gamma-Glutamyltyramine (R10902, EC 6.3.4.24). Catalysed by tyramine---L-glutamate ligase: mru_1696.
6. [5-(Aminomethyl)furan-3-yl]methyl diphosphate + gamma-Glutamyltyramine => (4-{4-[2-(gamma-L-Glutamylamino)ethyl]phenoxymethyl}furan-2-yl)methanamine. [5-(Aminomethyl)furan-3-yl]methyl diphosphate + gamma-Glutamyltyramine <=> (4-{4-[2-(gamma-L-Glutamylamino)ethyl]phenoxymethyl}furan-2-yl)methanamine + Diphosphate (R11040, EC 2.5.1.131). Catalysed by (4-(4-[2-(gamma-L-glutamylamino)ethyl]phenoxymethyl)furan-2-yl)methanamine synthase: mru_1695.

Serine biosynthesis, glycerate-3P => serine (module M00020, partly present)
1. 3-Phospho-D-glycerate => 3-Phosphonooxypyruvate. 3-Phospho-D-glycerate + NAD+ <=> 3-Phosphonooxypyruvate + NADH + H+ (R01513, EC 1.1.1.95). Catalysed by D-3-phosphoglycerate dehydrogenase / 2-oxoglutarate reductase: serA (mru_0678).
2. 3-Phosphonooxypyruvate => O-Phospho-L-serine. Reaction R04173. No gene is listed for this step.
3. O-Phospho-L-serine => L-Serine. O-Phospho-L-serine + H2O <=> L-Serine + Orthophosphate (R00582, EC 3.1.3.3). Catalysed by phosphoserine phosphatase: serB (mru_0388).

Further reactions
* Glycine => L-Serine. 5,10-Methylenetetrahydrofolate + Glycine + H2O <=> Tetrahydrofolate + L-Serine (R00945, EC 2.1.2.1). Catalysed by glycine hydroxymethyltransferase: glyA (mru_0122).
* 2-Phospho-D-glycerate <=> Phosphoenolpyruvate. 2-Phospho-D-glycerate <=> Phosphoenolpyruvate + H2O (R00658, EC 4.2.1.11). Catalysed by enolase 1/2/3: eno (mru_0914).
* Oxaloacetate => (S)-Malate. (S)-Malate + NAD+ <=> Oxaloacetate + NADH + H+ (R00342, EC 1.1.1.37). Catalysed by malate dehydrogenase: mdh (mru_1255).
* Acetate <=> Acetyl-CoA. ATP + Acetate + CoA <=> AMP + Diphosphate + Acetyl-CoA (R00235, EC 6.2.1.1). Catalysed by acetyl-CoA synthetase: acsA (mru_1434).
* (2R)-O-Phospho-3-sulfolactate => (2R)-3-Sulfolactate. (2R)-O-Phospho-3-sulfolactate + H2O <=> (2R)-3-Sulfolactate + Orthophosphate (R05789, EC 3.1.3.71). Catalysed by 2-phosphosulfolactate phosphatase: comB (mru_1949).
* (2R)-3-Sulfolactate => 3-Sulfopyruvate. (2R)-3-Sulfolactate + NAD+ <=> 3-Sulfopyruvate + NADH + H+ (R07136, EC 1.1.1.337, 1.1.1.37). Catalysed by malate dehydrogenase: mdh; L-2-hydroxycarboxylate dehydrogenase (NAD+): comC (mru_1980).
* Glycerone phosphate <=> D-Fructose 1,6-bisphosphate. D-Fructose 1,6-bisphosphate <=> Glycerone phosphate + D-Glyceraldehyde 3-phosphate (R01068, EC 4.1.2.13). Catalysed by fructose 1,6-bisphosphate aldolase/phosphatase: fbp (mru_0498); fructose-bisphosphate aldolase / 2-amino-3,7-dideoxy-D-threo-hept-6-ulosonate synthase: mru_0997.
* D-Fructose 1,6-bisphosphate => D-Fructose 6-phosphate. D-Fructose 1,6-bisphosphate + H2O <=> D-Fructose 6-phosphate + Orthophosphate (R00762, EC 3.1.3.11). Catalysed by fructose 1,6-bisphosphate aldolase/phosphatase: fbp.
* D-Ribulose 5-phosphate + Formaldehyde <=> D-arabino-Hex-3-ulose 6-phosphate (R05338, EC 4.1.2.43). Catalysed by 3-hexulose-6-phosphate synthase: mru_0712; bifunctional enzyme Fae/Hps: mru_2131.
* D-arabino-Hex-3-ulose 6-phosphate <=> D-Fructose 6-phosphate (R05339, EC 5.3.1.27). Catalysed by 6-phospho-3-hexuloisomerase: phi1 (mru_0250), phi2 (mru_1310).
* CO2 <=> CO. CO + H2O + 2 Oxidized ferredoxin <=> CO2 + 2 Reduced ferredoxin + 2 H+ (R07157, EC 1.2.7.4). Catalysed by anaerobic carbon-monoxide dehydrogenase iron sulfur subunit: porE (mru_0552), porF (mru_0553).
* L-Serine => 5,10-Methylenetetrahydromethanopterin. L-Serine + 5,6,7,8-Tetrahydromethanopterin <=> 5,10-Methylenetetrahydromethanopterin + Glycine + H2O (R09099, EC 2.1.2.1). Catalysed by glycine hydroxymethyltransferase: glyA.
* 2-Phospho-D-glycerate <=> 3-Phospho-D-glycerate (R01518, EC 5.4.2.12). Catalysed by 2,3-bisphosphoglycerate-independent phosphoglycerate mutase: apgM2 (mru_1139), apgM1 (mru_0459).
* Phosphoenolpyruvate => Enolpyruvoyl-2-diphospho-5'-guanosine. Phosphoenolpyruvate + GTP <=> Enolpyruvoyl-2-diphospho-5'-guanosine + Diphosphate (R12646, EC 2.7.7.105). Catalysed by 2-phospho-L-lactate/phosphoenolpyruvate guanylyltransferase: cofC.
* Enolpyruvoyl-2-diphospho-5'-guanosine + 7,8-Didemethyl-8-hydroxy-5-deazariboflavin => Dehydro coenzyme F420-0. Enolpyruvoyl-2-diphospho-5'-guanosine + 7,8-Didemethyl-8-hydroxy-5-deazariboflavin <=> GMP + Dehydro coenzyme F420-0 (R12648, EC 2.7.8.28). Catalysed by LPPG:FO 2-phospho-L-lactate transferase: cofD.
* Formate => CO2. Formate + Coenzyme F420 <=> CO2 + Reduced coenzyme F420 (R10797, EC 1.17.98.3). Catalysed by formate dehydrogenase (coenzyme F420) beta subunit: fdhB2, fdhB1; formate dehydrogenase (coenzyme F420) alpha subunit: fdhA1, fdhA2.
* Formylmethanofuran => Formate. Formylmethanofuran + H2O <=> Formate + Methanofuran (R08060, EC 1.2.7.12). Catalysed by formylmethanofuran dehydrogenase subunit A: fwdA; formylmethanofuran dehydrogenase subunit B: fwdB; formylmethanofuran dehydrogenase subunit C: fwdC; formylmethanofuran dehydrogenase subunit D: fwdD; 4Fe-4S ferredoxin: fwdH; 4Fe-4S ferredoxin: fwdF, mru_0830; 4Fe-4S ferredoxin: fwdG.
* Links Coenzyme M + 5-Methyl-H4SPT and 2-(Methylthio)ethanesulfonate + Tetrahydrosarcinapterin. 5-Methyl-H4SPT + Coenzyme M + 2 Sodium cation(side 1) <=> Tetrahydrosarcinapterin + 2-(Methylthio)ethanesulfonate + 2 Sodium cation(side 2) (R12291, EC 7.2.1.4). Catalysed by tetrahydromethanopterin S-methyltransferase subunit A: mtrA1, mtrA2; tetrahydromethanopterin S-methyltransferase subunit B: mtrB; tetrahydromethanopterin S-methyltransferase subunit C: mtrC; tetrahydromethanopterin S-methyltransferase subunit D: mtrD; tetrahydromethanopterin S-methyltransferase subunit E: mtrE; tetrahydromethanopterin S-methyltransferase subunit F: mtrF; tetrahydromethanopterin S-methyltransferase subunit G: mtrG; tetrahydromethanopterin S-methyltransferase subunit H: mtrH.
* Acetyl-CoA => Pyruvate. 2 Reduced ferredoxin + Acetyl-CoA + CO2 + 2 H+ <=> 2 Oxidized ferredoxin + Pyruvate + CoA (R01196, EC 1.2.7.1). Catalysed by pyruvate ferredoxin oxidoreductase alpha subunit: porA (mru_0550); pyruvate ferredoxin oxidoreductase beta subunit: porB (mru_0551); pyruvate ferredoxin oxidoreductase delta subunit: porD (mru_0549); pyruvate ferredoxin oxidoreductase gamma subunit: porC (mru_0548).
* Pyruvate => Phosphoenolpyruvate. ATP + Pyruvate + H2O <=> AMP + Phosphoenolpyruvate + Orthophosphate (R00199, EC 2.7.9.2). Catalysed by pyruvate, water dikinase: ppsA (mru_1897).
* Coenzyme F420 => Reduced coenzyme F420. Coenzyme F420 + Hydrogen <=> Reduced coenzyme F420 (R03025, EC 1.12.98.1). Catalysed by coenzyme F420 hydrogenase subunit alpha: frhA (mru_2064); coenzyme F420 hydrogenase subunit beta: frhB1 (mru_2061), frhB2 (mru_2081); coenzyme F420 hydrogenase subunit delta: frhD (mru_2063); coenzyme F420 hydrogenase subunit gamma: frhG (mru_2062).
* 5,6,7,8-Tetrahydromethanopterin + Formaldehyde => 5,10-Methylenetetrahydromethanopterin. 5,6,7,8-Tetrahydromethanopterin + Formaldehyde <=> 5,10-Methylenetetrahydromethanopterin + H2O (R08058, EC 4.2.1.147). Catalysed by bifunctional enzyme Fae/Hps: mru_2131.
* Methylamine => N-Methyl-L-glutamate. Methylamine + L-Glutamate <=> Ammonia + N-Methyl-L-glutamate (R01586, EC 2.1.1.21). Catalysed by methylamine---glutamate N-methyltransferase subunit A: mru_2079; methylamine---glutamate N-methyltransferase subunit B: gltB (mru_2080); methylamine---glutamate N-methyltransferase subunit C: mru_0810, gltA (mru_2082).

Other genes on the map
* atwA2 (mru_1850): methyl-coenzyme M reductase component A2 AtwA2 [K00400]
* atwA1 (mru_1262): methyl-coenzyme M reductase component A2 AtwA1 [K00400]
* mcrC (mru_1926): methyl-coenzyme M reductase C subunit McrC [K03421]
* mcrD (mru_1927): methyl-coenzyme M reductase D subunit McrD [K03422]

Compounds on the reference map, across all species
CO2; Pyruvate; Acetyl-CoA; Acetate; Oxaloacetate; Glycine; Glyoxylate; Formate; L-Serine; Formaldehyde; Phosphoenolpyruvate; L-Tyrosine; D-Fructose 6-phosphate; Tetrahydrofolate; Glycerone phosphate; D-Glyceraldehyde 3-phosphate; Methanol; 5,10-Methylenetetrahydrofolate; (S)-Malate; Hydroxypyruvate; Glycerone; 3-Phospho-D-glycerate; D-Ribulose 5-phosphate; Methylamine; Acetyl phosphate; D-Xylulose 5-phosphate; CO; D-Glycerate; 2-Oxoadipate; D-Fructose 1,6-bisphosphate; Tyramine; Dimethylamine; Trimethylamine; Sulfoacetaldehyde; 2-Phospho-D-glycerate; Methanofuran; Coenzyme F420; Formylmethanofuran; O-Phospho-L-serine; S-Formylglutathione; N-Methyl-L-glutamate; Reduced coenzyme F420; Trimethylamine N-oxide; 5,6,7,8-Tetrahydromethanopterin; 5-Formyl-5,6,7,8-tetrahydromethanopterin; Methane; 3-Phosphonooxypyruvate; Coenzyme M; 2-(Methylthio)ethanesulfonate; 5,10-Methenyltetrahydromethanopterin; L-Malyl-CoA; 5,10-Methylenetetrahydromethanopterin; 5-Methyl-5,6,7,8-tetrahydromethanopterin; Coenzyme B; 5-Amino-6-(1-D-ribitylamino)uracil; Coenzyme M 7-mercaptoheptanoylthreonine-phosphate heterodisulfide; 3-Sulfopyruvate; D-arabino-Hex-3-ulose 6-phosphate; (2R)-O-Phospho-3-sulfolactate; (2R)-3-Sulfolactate; S-(Hydroxymethyl)glutathione; (R)-(Homo)2-citrate; 2-Oxopimelate; 2-Oxosuberate; 7-Oxoheptanoic acid; 7-Mercaptoheptanoic acid; 7-Mercaptoheptanoylthreonine; (-)-threo-Iso(homo)2-citrate; (R)-(Homo)3-citrate; (-)-threo-Iso(homo)3-citrate; 5-Methyl-H4SPT; Tetrahydrosarcinapterin; Coenzyme F420-3; Coenzyme F420-1; Coenzyme F420-0; 7,8-Didemethyl-8-hydroxy-5-deazariboflavin; (2S)-Lactyl-2-diphospho-5'-guanosine; (2S)-2-Phospholactate; cis-(Homo)2-aconitate; cis-(Homo)3-aconitate; gamma-Glutamyltyramine; (5-Formylfuran-3-yl)methyl phosphate; [5-(Aminomethyl)furan-3-yl]methyl phosphate; [5-(Aminomethyl)furan-3-yl]methyl diphosphate; (4-{4-[2-(gamma-L-Glutamylamino)ethyl]phenoxymethyl}furan-2-yl)methanamine; 5-Amino-5-(4-hydroxybenzyl)-6-(D-ribitylimino)-5,6-dihydrouracil; Dehydro coenzyme F420-0; Enolpyruvoyl-2-diphospho-5'-guanosine

Modules complete in this genome
* F420 biosynthesis, archaea (M00378)
* 2-Oxocarboxylic acid chain extension, 2-oxoglutarate => 2-oxoadipate => 2-oxopimelate => 2-oxosuberate (M00608)
* Methanogenesis, CO2 => methane (M00567)

Related pathways
* Glycolysis / Gluconeogenesis; Pentose phosphate pathway; Glycine, serine and threonine metabolism; Lysine biosynthesis; Glyoxylate and dicarboxylate metabolism; Other carbon fixation pathways; Riboflavin metabolism; Folate biosynthesis; Nitrogen metabolism; Sulfur metabolism
